DNA replication in Ichthyophthirius multifiliis

Class: Genetic information processing. Proteins placed by automatic annotation (unreviewed entries).

Member: ribonucleoside-diphosphate reductase (EC 1.17.4.1). Genes: IMG5_114720 (G0QU39)
  a 2'-deoxyribonucleoside 5'-diphosphate + [thioredoxin]-disulfide + H2O = a ribonucleoside 5'-diphosphate + [thioredoxin]-dithiol [RHEA:23252]
